One subsystem of Flavobacterium_frigidarium_A3_bc50_testmultiplegenomes (TheMEMOLab/SalmonMicrobialGenomeAtlas_SMGA), a genome-scale metabolic model of Flavobacterium frigidarium: 9 reactions and 15 genes.

reaction | equation | compartment | EC | gene rule | PMID
glutamate racemase | D-Glutamate ⇌ L-glutamate | cytosol | 5.1.1.3 | Flavobacterium_frigidarium_A3_bc50__testmultiplegenomes.RAST.CDS.3005 | -
L-Alanine Transaminase | 2-Oxoglutarate + L-alanine ⇌ L-glutamate + Pyruvate | cytosol | 2.6.1.2 | Flavobacterium_frigidarium_A3_bc50__testmultiplegenomes.RAST.CDS.1006 | -
Glutamine Synthetase | ATP + L-glutamate + Ammonium → ADP + L-glutamine + H+ + phosphate | cytosol | 6.3.1.2 | Flavobacterium_frigidarium_A3_bc50__testmultiplegenomes.RAST.CDS.1042 | -
glutaminase | L-glutamine + H2O → L-glutamate + Ammonium | cytosol | 1.4.1.13, 1.4.7.1, 3.5.1.2 | Flavobacterium_frigidarium_A3_bc50__testmultiplegenomes.RAST.CDS.1000 or Flavobacterium_frigidarium_A3_bc50__testmultiplegenomes.RAST.CDS.933 or Flavobacterium_frigidarium_A3_bc50__testmultiplegenomes.RAST.CDS.750 | -
glutamate dehydrogenase (NAD) | L-glutamate + H2O + NAD+ → 2-Oxoglutarate + H+ + NADH + Ammonium | cytosol | 1.4.1.2, 1.4.1.3, 1.4.1.4 | Flavobacterium_frigidarium_A3_bc50__testmultiplegenomes.RAST.CDS.2579 or Flavobacterium_frigidarium_A3_bc50__testmultiplegenomes.RAST.CDS.2580 | -
glutamate dehydrogenase (NADP) | L-glutamate + H2O + NADP+ ⇌ 2-Oxoglutarate + H+ + NADPH + Ammonium | cytosol | 1.4.1.13, 1.4.1.3, 1.4.1.4 | (Flavobacterium_frigidarium_A3_bc50__testmultiplegenomes.RAST.CDS.2672 or Flavobacterium_frigidarium_A3_bc50__testmultiplegenomes.RAST.CDS.2797 or Flavobacterium_frigidarium_A3_bc50__testmultiplegenomes.RAST.CDS.888 or Flavobacterium_frigidarium_A3_bc50__testmultiplegenomes.RAST.CDS.670) or Flavobacterium_frigidarium_A3_bc50__testmultiplegenomes.RAST.CDS.2673 or (Flavobacterium_frigidarium_A3_bc50__testmultiplegenomes.RAST.CDS.2580 or Flavobacterium_frigidarium_A3_bc50__testmultiplegenomes.RAST.CDS.22 or Flavobacterium_frigidarium_A3_bc50__testmultiplegenomes.RAST.CDS.2579) | -
L-Glutamate:NADP+ oxidoreductase (transaminating) | 2 L-glutamate + NADP+ ⇌ 2-Oxoglutarate + L-glutamine + H+ + NADPH | cytosol | - | (Flavobacterium_frigidarium_A3_bc50__testmultiplegenomes.RAST.CDS.888 or Flavobacterium_frigidarium_A3_bc50__testmultiplegenomes.RAST.CDS.670 or Flavobacterium_frigidarium_A3_bc50__testmultiplegenomes.RAST.CDS.2672 or Flavobacterium_frigidarium_A3_bc50__testmultiplegenomes.RAST.CDS.2797) and Flavobacterium_frigidarium_A3_bc50__testmultiplegenomes.RAST.CDS.2673 | -
(S)-1-pyrroline-5-carboxylate:NADP+ oxidoreductase | 1-Pyrroline-5-carboxylate + 2 H2O + NADP+ ⇌ L-glutamate + H+ + NADPH | cytosol | - | Flavobacterium_frigidarium_A3_bc50__testmultiplegenomes.RAST.CDS.2942 | -
1-pyrroline-5-carboxylate dehydrogenase | L-Glutamate 5-semialdehyde + H2O + NAD+ → L-glutamate + 2 H+ + NADH | cytosol | 1.2.1.88, 1.5.1.12 | Flavobacterium_frigidarium_A3_bc50__testmultiplegenomes.RAST.CDS.2942 | -

Genes: Flavobacterium_frigidarium_A3_bc50__testmultiplegenomes.RAST.CDS.1006, Flavobacterium_frigidarium_A3_bc50__testmultiplegenomes.RAST.CDS.1042, Flavobacterium_frigidarium_A3_bc50__testmultiplegenomes.RAST.CDS.2579, Flavobacterium_frigidarium_A3_bc50__testmultiplegenomes.RAST.CDS.2580, Flavobacterium_frigidarium_A3_bc50__testmultiplegenomes.RAST.CDS.2672, Flavobacterium_frigidarium_A3_bc50__testmultiplegenomes.RAST.CDS.2797, Flavobacterium_frigidarium_A3_bc50__testmultiplegenomes.RAST.CDS.888, Flavobacterium_frigidarium_A3_bc50__testmultiplegenomes.RAST.CDS.670, Flavobacterium_frigidarium_A3_bc50__testmultiplegenomes.RAST.CDS.2673, Flavobacterium_frigidarium_A3_bc50__testmultiplegenomes.RAST.CDS.22, Flavobacterium_frigidarium_A3_bc50__testmultiplegenomes.RAST.CDS.1000, Flavobacterium_frigidarium_A3_bc50__testmultiplegenomes.RAST.CDS.933, Flavobacterium_frigidarium_A3_bc50__testmultiplegenomes.RAST.CDS.750, Flavobacterium_frigidarium_A3_bc50__testmultiplegenomes.RAST.CDS.3005, Flavobacterium_frigidarium_A3_bc50__testmultiplegenomes.RAST.CDS.2942

Subsystem: Glutamate metabolism